IMP biosynthesis via de novo pathway in Mobilisporobacter senegalensis

Class: Purine metabolism. Proteins placed by automatic annotation (unreviewed entries).

Sub-pathway: IMP from 5-formamido-1-(5-phospho-D-ribosyl)imidazole-4-carboxamide
Step 1 of 1: IMP cyclohydrolase (EC 3.5.4.10); phosphoribosylaminoimidazolecarboxamide formyltransferase (EC 2.1.2.3). Genes: purH (EDD66_10842, A0A3N1XHU7)
  IMP + H2O = 5-formamido-1-(5-phospho-D-ribosyl)imidazole-4-carboxamide [RHEA:18445]
  (6R)-10-formyltetrahydrofolate + 5-amino-1-(5-phospho-beta-D-ribosyl)imidazole-4-carboxamide = 5-formamido-1-(5-phospho-D-ribosyl)imidazole-4-carboxamide + (6S)-5,6,7,8-tetrahydrofolate [RHEA:22192]

Sub-pathway: N(1)-(5-phospho-D-ribosyl)glycinamide from 5-phospho-alpha-D-ribose 1-diphosphate
Step 1 of 2: amidophosphoribosyltransferase (EC 2.4.2.14). Genes: purF (EDD66_10659, A0A3N1XKX1)
  5-phospho-beta-D-ribosylamine + L-glutamate + diphosphate = 5-phospho-alpha-D-ribose 1-diphosphate + L-glutamine + H2O [RHEA:14905]
Step 2 of 2: phosphoribosylamine--glycine ligase (EC 6.3.4.13). Genes: purD (EDD66_108158, A0A3N1XIC5)
  5-phospho-beta-D-ribosylamine + glycine + ATP = N(1)-(5-phospho-beta-D-ribosyl)glycinamide + ADP + phosphate + H(+) [RHEA:17453]

Sub-pathway: N(2)-formyl-N(1)-(5-phospho-D-ribosyl)glycinamide from N(1)-(5-phospho-D-ribosyl)glycinamide (10-formyl THF route)
Step 1 of 1: phosphoribosylglycinamide formyltransferase 1 (EC 2.1.2.2). Genes: purN (EDD66_108157, A0A3N1XIB9)
  N(1)-(5-phospho-beta-D-ribosyl)glycinamide + (6R)-10-formyltetrahydrofolate = N(2)-formyl-N(1)-(5-phospho-beta-D-ribosyl)glycinamide + (6S)-5,6,7,8-tetrahydrofolate + H(+) [RHEA:15053]

Sub-pathway: 5-amino-1-(5-phospho-D-ribosyl)imidazole from N(2)-formyl-N(1)-(5-phospho-D-ribosyl)glycinamide
Step 2 of 2: phosphoribosylformylglycinamidine cyclo-ligase (EC 6.3.3.1). Genes: purM (EDD66_108156, A0A3N1XIC1)
  2-formamido-N(1)-(5-O-phospho-beta-D-ribosyl)acetamidine + ATP = 5-amino-1-(5-phospho-beta-D-ribosyl)imidazole + ADP + phosphate + H(+) [RHEA:23032]

Sub-pathway: 5-amino-1-(5-phospho-D-ribosyl)imidazole-4-carboxylate from 5-amino-1-(5-phospho-D-ribosyl)imidazole (N5-CAIR route)
Step 1 of 2: 5-(carboxyamino)imidazole ribonucleotide synthase (EC 6.3.4.18). Genes: purK (EDD66_108148, A0A3N1XIB8)
  5-amino-1-(5-phospho-beta-D-ribosyl)imidazole + hydrogencarbonate + ATP = 5-carboxyamino-1-(5-phospho-D-ribosyl)imidazole + ADP + phosphate + 2 H(+) [RHEA:19317]
Step 2 of 2: 5-(carboxyamino)imidazole ribonucleotide mutase (EC 5.4.99.18). Genes: purE (EDD66_108149, A0A3N1XI68)
  5-carboxyamino-1-(5-phospho-D-ribosyl)imidazole + H(+) = 5-amino-1-(5-phospho-D-ribosyl)imidazole-4-carboxylate [RHEA:13193]

Sub-pathway: 5-amino-1-(5-phospho-D-ribosyl)imidazole-4-carboxamide from 5-amino-1-(5-phospho-D-ribosyl)imidazole-4-carboxylate
Step 1 of 2: phosphoribosylaminoimidazolesuccinocarboxamide synthase (EC 6.3.2.6). Genes: purC (EDD66_10660, A0A3N1XKX9)
  5-amino-1-(5-phospho-D-ribosyl)imidazole-4-carboxylate + L-aspartate + ATP = (2S)-2-[5-amino-1-(5-phospho-beta-D-ribosyl)imidazole-4-carboxamido]succinate + ADP + phosphate + 2 H(+) [RHEA:22628]
Step 2 of 2: adenylosuccinate lyase (EC 4.3.2.2). Genes: EDD66_10658 (A0A3N1XKX7)
  (2S)-2-[5-amino-1-(5-phospho-beta-D-ribosyl)imidazole-4-carboxamido]succinate = 5-amino-1-(5-phospho-beta-D-ribosyl)imidazole-4-carboxamide + fumarate [RHEA:23920]
  N(6)-(1,2-dicarboxyethyl)-AMP = fumarate + AMP [RHEA:16853]
